Nitrogen metabolism in Segniliparus rugosus ATCC BAA 974
Subsystem of EMBL GEMs Segniliparus rugosus ATCC BAA 974, a genome-scale metabolic model of Segniliparus rugosus ATCC BAA 974. It holds 8 reactions and 7 genes.
The model file names no subsystems; reactions are grouped by the subsystem or pathway that their identifiers have in BiGG, VMH, KEGG or MetaCyc, so a group may be only a fragment of its pathway.

- Allantoin + H2O => Allantoate + H+ in the cytosol. Allantoinase (EC 3.5.2.5), encoded by WP_007470208.1 or WP_007471394.1.
- Cyanate + 3 H+ + Bicarbonate => 2 CO2 + Ammonium in the cytosol. Cyanate aminohydrolase (EC 4.2.1.104), encoded by WP_007472487.1.
- CO2 + 5,10-Methylenetetrahydrofolate + NADH + Ammonium => Glycine + NAD+ + 5,6,7,8-Tetrahydrofolate in the cytosol. GLYCL 2 (EC 2.1.2.10), encoded by WP_021029854.1.
- CO2 + H2O <=> Carbonic acid in the cytosol. Carboxylic acid dissociation, encoded by WP_021030732.1.
- NADH + 2 Nitric oxide + 2 O2 => H+ + NAD+ + 2 Nitrate in the cytosol. Nitric oxide dioxygenase (EC 1.14.12.17), encoded by WP_007469830.1.
- 2 H+ + Nitrate + 2 Reduced ferredoxin => H2O + Nitrite + 2 Oxidized ferredoxin in the cytosol. Ferredoxin-nitrate reductase (EC 1.7.7.2), encoded by WP_007470676.1.
- NADPH + 2 Nitric oxide + 2 O2 => H+ + NADP+ + 2 Nitrate in the cytosol. Nitric oxide dioxygenase (EC 1.14.12.17), encoded by WP_007469830.1.
- 2 H+ + H2O + (-)-Ureidoglycolate => CO2 + Glyoxylate + 2 Ammonium in the cytosol. Ureidoglycolate hydrolase (EC 3.5.3.19), no gene assigned.